Acetyl-CoA biosynthesis in Legionella feeleii

Class: Metabolic intermediate biosynthesis. Proteins placed by automatic annotation (unreviewed entries).

Sub-pathway: acetyl-CoA from acetate
Step 1 of 2: acetate kinase (EC 2.7.2.1). Genes: ackA (Lfee_3109, A0A0W0TIL9)
  acetate + ATP = acetyl phosphate + ADP [RHEA:11352]
Step 2 of 2: phosphate acetyltransferase (EC 2.3.1.8). Genes: Lfee_3110 (A0A0W0TJT3)
  acetyl-CoA + phosphate = acetyl phosphate + CoA [RHEA:19521]
